A KEGG organism pathway
Organism: Halococcus dombrowskii (Prokaryotes > Archaea > Methanobacteriota > Halococcus)
Projected from a reference pathway through KEGG orthologs, so not all of it need apply to this organism.

[Reaction sequence 1]
Step 1: D-Glucose 1-phosphate => dTDP-glucose. dTTP + D-Glucose 1-phosphate <=> Diphosphate + dTDP-glucose (R02328, EC 2.7.7.24). Catalysed by glucose-1-phosphate thymidylyltransferase: MUK72_01525, MUK72_01550, MUK72_12620, MUK72_14120; UDP-N-acetylglucosamine diphosphorylase / glucose-1-phosphate thymidylyltransferase / UDP-N-acetylgalactosamine diphosphorylase / glucosamine-1-phosphate N-acetyltransferase / galactosamine-1-phosphate N-acetyltransferase: MUK72_04425.
Step 2: dTDP-glucose => dTDP-4-oxo-6-deoxy-D-glucose. dTDP-glucose <=> dTDP-4-oxo-6-deoxy-D-glucose + H2O (R06513, EC 4.2.1.46). Catalysed by dTDP-glucose 4,6-dehydratase: rfbB (MUK72_14110).
Step 3: dTDP-4-oxo-6-deoxy-D-glucose <=> dTDP-4-dehydro-beta-L-rhamnose (R06514, EC 5.1.3.13). Catalysed by dTDP-4-dehydrorhamnose 3,5-epimerase: MUK72_14105.
Step 4: dTDP-4-dehydro-beta-L-rhamnose => dTDP-L-rhamnose. dTDP-L-rhamnose + NADP+ <=> dTDP-4-dehydro-beta-L-rhamnose + NADPH + H+ (R02777, EC 1.1.1.133). Catalysed by dTDP-4-dehydrorhamnose reductase: MUK72_14115.

[Reaction sequence 2]
Step 1: UDP-N-acetyl-alpha-D-glucosamine <=> UDP-N-acetyl-D-mannosamine (R00420, EC 5.1.3.14). Catalysed by UDP-N-acetylglucosamine 2-epimerase (non-hydrolysing): wecB (MUK72_10340), wecB (MUK72_10820).
Step 2: UDP-N-acetyl-D-mannosamine => UDP-N-acetyl-D-mannosaminouronate. UDP-N-acetyl-D-mannosamine + 2 NAD+ + H2O <=> UDP-N-acetyl-D-mannosaminouronate + 2 NADH + 2 H+ (R03317, EC 1.1.1.336). Catalysed by UDP-N-acetyl-D-mannosaminuronic acid dehydrogenase: MUK72_10815.

[Further reactions]
* UDP-glucose => UDP-glucuronate. UDP-glucose + H2O + 2 NAD+ <=> UDP-glucuronate + 2 NADH + 2 H+ (R00286, EC 1.1.1.22). Catalysed by UDPglucose 6-dehydrogenase: MUK72_01510.
* N-Acetyl-alpha-D-glucosamine 1-phosphate => UDP-N-acetyl-alpha-D-glucosamine. UTP + N-Acetyl-alpha-D-glucosamine 1-phosphate <=> Diphosphate + UDP-N-acetyl-alpha-D-glucosamine (R00416, EC 2.7.7.23). Catalysed by UDP-N-acetylglucosamine diphosphorylase / glucose-1-phosphate thymidylyltransferase / UDP-N-acetylgalactosamine diphosphorylase / glucosamine-1-phosphate N-acetyltransferase / galactosamine-1-phosphate N-acetyltransferase: MUK72_04425.

This pathway is O-Antigen nucleotide sugar biosynthesis - Halococcus dombrowskii.
KEGG pathway hdo00541
Class: Metabolism > Glycan biosynthesis and metabolism

[Modules complete in this genome]
* dTDP-L-Rha biosynthesis, Glc-1P => dTDP-L-Rha (M00793)
* UDP-ManNAcA biosynthesis, UDP-GlcNAc => UDP-ManNAcA (M01014)
